Carbohydrate-active enzymes of one genome, by CAZy family (locus or protein name [GenBank protein]).
Glycoside Hydrolases (GH) in 34 proteins; GlycosylTransferases (GT) in 64 proteins; Polysaccharide Lyases (PL) in 2 proteins; Carbohydrate Esterases (CE) in 5 proteins; Carbohydrate-Binding Modules (CBM) in 11 proteins

GH2
  BBJ41_19720 [AOR69841.1]
  BBJ41_33720 [AOR72587.1]
GH3
  BBJ41_19640 [AOR72171.1]
  BBJ41_06445 [AOR67214.1]
GH8
  BBJ41_05185 [AOR66989.1]
GH18+CBM5+CBM5
  BBJ41_03710 [AOR66731.1]
GH20
  BBJ41_14660 [AOR68662.1]
GH23
  BBJ41_25805 [AOR70926.1]
  BBJ41_13425 [AOR68442.1]
  BBJ41_07445 [AOR67394.1]
GH23+CBM50+CBM50
  BBJ41_05670 [AOR67074.1]
GH27+CBM35+CBM35
  BBJ41_36430 [AOR73446.1]
GH36
  BBJ41_36520 [AOR73063.1]
GH37
  BBJ41_24005 (TreA) [AOR70597.1]
GH73
  BBJ41_13515 [AOR68458.1]
GH87
  BBJ41_19700 [AOR69838.1]
  BBJ41_16875 (fragment) [AOR69545.1]
GH92
  BBJ41_28935 [AOR71491.1]
  BBJ41_28940 [AOR71492.1]
  BBJ41_33725 [AOR72588.1]
GH102
  BBJ41_12450 [AOR69469.1]
GH103
  BBJ41_06875 [AOR67294.1]
GH104
  BBJ41_17090 [AOR69103.1]
GH114
  BBJ41_36525 [AOR73064.1]
GH136
  BBJ41_35900 [AOR72962.1]
GH176
  BBJ41_24400 [AOR70672.1]
GHnc
  BBJ41_05330 [AOR67015.1]
  BBJ41_32890 [AOR72442.1]
  BBJ41_09905 (fragment) [AOR67827.1]
  BBJ41_23900 [AOR70577.1]
  BBJ41_02520 [AOR66520.1]
GT1
  BBJ41_25565 [AOR70880.1]
  BBJ41_31380 [AOR71928.1]
GT2
  BBJ41_33080 [AOR72478.1]
  BBJ41_14990 [AOR68721.1]
  BBJ41_25555 [AOR70878.1]
  BBJ41_18665 [AOR69651.1]
  BBJ41_17405 [AOR69163.1]
  BBJ41_19110 [AOR69730.1]
  BBJ41_19695 [AOR69837.1]
  BBJ41_02690 [AOR66553.1]
  BBJ41_35665 [AOR72922.1]
  BBJ41_17400 [AOR69162.1]
  BBJ41_07690 [AOR67436.1]
  BBJ41_27530 [AOR71231.1]
  BBJ41_05160 [AOR69368.1]
  BBJ41_07780 [AOR67454.1]
GT2+GH26
  BBJ41_23865 [AOR70570.1]
GT2+GTnc
  BBJ41_07720 (fragment) [AOR67442.1]
GT4
  BBJ41_08375 [AOR67557.1]
  BBJ41_19685 [AOR69835.1]
  BBJ41_07695 [AOR67437.1]
  BBJ41_02560 [AOR66527.1]
  BBJ41_32010 [AOR72386.1]
  BBJ41_37755 [AOR73475.1]
  BBJ41_29185 [AOR71532.1]
  BBJ41_08400 [AOR67562.1]
  BBJ41_32005 [AOR72036.1]
  BBJ41_19690 [AOR69836.1]
  BBJ41_28365 [AOR71386.1]
  BBJ41_06290 [AOR67191.1]
  BBJ41_17595 [AOR69197.1]
  BBJ41_07735 [AOR67445.1]
  BBJ41_10890 [AOR68003.1]
GT4+GT4
  BBJ41_18320 [AOR69591.1]
GT9
  BBJ41_07255 [AOR67359.1]
  BBJ41_17390 [AOR69160.1]
  BBJ41_15640 [AOR68839.1]
  BBJ41_07675 [AOR69403.1]
  BBJ41_17385 [AOR69159.1]
GT19
  BBJ41_01880 [AOR66402.1]
GT20
  BBJ41_06300 [AOR67193.1]
  BBJ41_16820 [AOR69057.1]
  BBJ41_21070 [AOR70075.1]
GT21
  BBJ41_25900 [AOR72282.1]
  BBJ41_06240 [AOR67181.1]
GT26
  BBJ41_29190 [AOR71533.1]
GT28
  BBJ41_25605 [AOR70888.1]
  BBJ41_09545 [AOR67771.1]
GT30
  BBJ41_07665 [AOR67432.1]
GT41
  BBJ41_10355 [AOR67906.1]
GT51
  BBJ41_20510 [AOR72188.1]
  BBJ41_27050 [AOR71144.1]
  BBJ41_09190 [AOR67704.1]
  BBJ41_25745 [AOR70914.1]
  BBJ41_26230 [AOR71004.1]
  BBJ41_11660 [AOR68136.1]
  BBJ41_02190 [AOR66461.1]
GT83
  BBJ41_02705 [AOR66556.1]
GT104
  BBJ41_06430 [AOR67211.1]
GT119
  BBJ41_09550 [AOR67772.1]
  BBJ41_13015 [AOR68368.1]
GT121
  BBJ41_17395 [AOR69161.1]
GTnc
  BBJ41_31995 [AOR72034.1]
PL7
  BBJ41_31325 [AOR72369.1]
PL9
  BBJ41_32715 [AOR73365.1]
CE4
  BBJ41_02095 [AOR66442.1]
CE4+GH153
  BBJ41_19115 [AOR69731.1]
CE9
  BBJ41_14640 [AOR68658.1]
CE11
  BBJ41_08285 [AOR67544.1]
  BBJ41_09510 [AOR67764.1]
CBM32
  BBJ41_25520 [AOR70873.1]
CBM50
  BBJ41_02890 [AOR66591.1]
  BBJ41_22315 [AOR70304.1]
  BBJ41_32480 [AOR72120.1]
  BBJ41_21925 [AOR70229.1]
  BBJ41_02585 [AOR66532.1]
  BBJ41_05520 [AOR67048.1]
CBM66+GH5
  BBJ41_31450 [AOR71938.1]

Name of this entry: Burkholderia stabilis ATCC BAA-67.